EMBL GEMs Lactobacillus psittaci DSM 15354: Glycerophospholipid metabolism
Organism: Lactobacillus psittaci DSM 15354
39 reactions and 6 genes.
The model file names no subsystems; reactions are grouped by the subsystem or pathway that their identifiers have in BiGG, VMH, KEGG or MetaCyc, so a group may be only a fragment of its pathway.

- 2-Acyl-sn-glycero-3-phosphoethanolamine (n-C12:0) + ATP + Dodecanoate (n-C12:0) → AMP + Phosphatidylethanolamine (didodecanoyl, n-C12:0) + Diphosphate in the cytosol. 2-acyl-glycerophospho-ethanolamine acyltransferase (n-C12:0), no gene assigned.
- 2-Acyl-sn-glycero-3-phosphoethanolamine (n-C16:0) + ATP + Hexadecanoate (n-C16:0) → AMP + Phosphatidylethanolamine (dihexadecanoyl, n-C16:0) + Diphosphate in the cytosol. 2-acyl-glycerophospho-ethanolamine acyltransferase (n-C16:0) (EC 2.3.1.40), no gene assigned.
- 2-Acyl-sn-glycero-3-phosphoethanolamine (n-C16:1) + ATP + Hexadecenoate (n-C16:1) → AMP + Phosphatidylethanolamine (dihexadec-9enoyl, n-C16:1) + Diphosphate in the cytosol. 2-acyl-glycerophospho-ethanolamine acyltransferase (n-C16:1), no gene assigned.
- 2-Acyl-sn-glycero-3-phosphoethanolamine (n-C18:0) + ATP + Octadecanoate (n-C18:0) → AMP + Phosphatidylethanolamine (dioctadecanoyl, n-C18:0) + Diphosphate in the cytosol. 2-acyl-glycerophospho-ethanolamine acyltransferase (n-C18:0) (EC 2.3.1.40), no gene assigned.
- 1,2-Diacyl-sn-glycerol (ditetradec-7-enoyl, n-C14:1) + ATP → ADP + H+ + 1,2-ditetradec-7-enoyl-sn-glycerol 3-phosphate in the cytosol. Diacylglycerol kinase (n-C14:1), encoded by WP_027825141.1.
- 2-tetradecanoyl-sn-glycerol 3-phosphate + H2O → Glycerol 3-phosphate + 2 H+ + Tetradecanoate (n-C14:0) in the cytosol. Lysophospholipase L2 (2-acylglycerophosphotidate, n-C14:0) (EC 3.1.1.5), no gene assigned.
- Glycerol 3-phosphate + Myristoyl-ACP (n-C14:0ACP) → 1-tetradecanoyl-sn-glycerol 3-phosphate + Acyl carrier protein in the cytosol. Glycerol-3-phosphate acyltransferase (C14:0) (EC 2.3.1.15), encoded by WP_027824647.1.
- 1-tetradecanoyl-sn-glycerol 3-phosphate + Myristoyl-ACP (n-C14:0ACP) → Acyl carrier protein + 1,2-ditetradecanoyl-sn-glycerol 3-phosphate in the cytosol. 1-tetradecanoyl-sn-glycerol 3-phosphate O-acyltransferase (n-C14:0) (EC 2.3.1.51), no gene assigned.
- CTP + H+ + 1,2-ditetradecanoyl-sn-glycerol 3-phosphate → CDP-1,2-ditetradecanoylglycerol + Diphosphate in the cytosol. CDP-diacylglycerol synthetase (n-C14:0) (EC 2.7.7.41), encoded by WP_034538454.1.
- CDP-1,2-ditetradecanoylglycerol + L-Serine → CMP + H+ + Phosphatidylserine (ditetradecanoyl, n-C14:0) in the cytosol. Phosphatidylserine syntase (n-C14:0), no gene assigned.
- H+ + Phosphatidylserine (ditetradecanoyl, n-C14:0) → CO2 + Phosphatidylethanolamine (ditetradecanoyl, n-C14:0) in the cytosol. Phosphatidylserine decarboxylase (n-C14:0), no gene assigned.
- H2O + 1,2-ditetradecanoyl-sn-glycerol 3-phosphate → 1,2-Diacyl-sn-glycerol (ditetradecanoyl, n-C14:0) + Phosphate in the cytosol. Phosphatidate phosphatase (n-C14:0), no gene assigned.
- 1,2-Diacyl-sn-glycerol (ditetradecanoyl, n-C14:0) + ATP → ADP + H+ + 1,2-ditetradecanoyl-sn-glycerol 3-phosphate in the cytosol. Diacylglycerol kinase (n-C14:0), encoded by WP_027825141.1.
- Glycerol 3-phosphate + Palmitoyl-ACP (n-C16:0ACP) → 1-hexadecanoyl-sn-glycerol 3-phosphate + Acyl carrier protein in the cytosol. Glycerol-3-phosphate acyltransferase (C16:0) (EC 2.3.1.15), encoded by WP_027824647.1 or WP_081662458.1.
- 1-hexadecanoyl-sn-glycerol 3-phosphate + Palmitoyl-ACP (n-C16:0ACP) → Acyl carrier protein + 1,2-dihexadecanoyl-sn-glycerol 3-phosphate in the cytosol. 1-hexadecanoyl-sn-glycerol 3-phosphate O-acyltransferase (n-C16:0) (EC 2.3.1.51), no gene assigned.
- CTP + H+ + 1,2-dihexadecanoyl-sn-glycerol 3-phosphate → CDP-1,2-dihexadecanoylglycerol + Diphosphate in the cytosol. CDP-diacylglycerol synthetase (n-C16:0) (EC 2.7.7.41), encoded by WP_034538454.1.
- CDP-1,2-dihexadecanoylglycerol + H2O → CMP + 2 H+ + 1,2-dihexadecanoyl-sn-glycerol 3-phosphate in the cytosol. CDP-Diacylglycerol pyrophostatase (n-C16:0) (EC 3.6.1.26), no gene assigned.
- H2O + 1,2-dihexadecanoyl-sn-glycerol 3-phosphate → 1,2-Diacyl-sn-glycerol (dihexadecanoyl, n-C16:0) + Phosphate in the cytosol. Phosphatidate phosphatase (n-C16:0) (EC 3.1.3.4), no gene assigned.
- 1,2-Diacyl-sn-glycerol (dihexadecanoyl, n-C16:0) + ATP → ADP + H+ + 1,2-dihexadecanoyl-sn-glycerol 3-phosphate in the cytosol. Diacylglycerol kinase (n-C16:0) (EC 2.7.1.107), encoded by WP_027825141.1.
- Glycerol 3-phosphate + Octadecanoyl-ACP (n-C18:0ACP) → 1-octadecanoyl-sn-glycerol 3-phosphate + Acyl carrier protein in the cytosol. Glycerol-3-phosphate acyltransferase (C18:0) (EC 2.3.1.15), encoded by WP_027824647.1 or WP_081662458.1.
- 1-octadecanoyl-sn-glycerol 3-phosphate + Octadecanoyl-ACP (n-C18:0ACP) → Acyl carrier protein + 1,2-dioctadecanoyl-sn-glycerol 3-phosphate in the cytosol. 1-octadecanoyl-sn-glycerol 3-phosphate O-acyltransferase (n-C18:0) (EC 2.3.1.51), no gene assigned.
- CTP + H+ + 1,2-dioctadecanoyl-sn-glycerol 3-phosphate → CDP-1,2-dioctadecanoylglycerol + Diphosphate in the cytosol. CDP-diacylglycerol synthetase (n-C18:0) (EC 2.7.7.41), encoded by WP_034538454.1.
- CDP-1,2-dioctadecanoylglycerol + H2O → CMP + 2 H+ + 1,2-dioctadecanoyl-sn-glycerol 3-phosphate in the cytosol. CDP-Diacylglycerol pyrophostatase (n-C18:0) (EC 3.6.1.26), no gene assigned.
- H2O + 1,2-dioctadecanoyl-sn-glycerol 3-phosphate → 1,2-Diacyl-sn-glycerol (dioctadecanoyl, n-C18:0) + Phosphate in the cytosol. Phosphatidate phosphatase (n-C18:0), no gene assigned.
- 1,2-Diacyl-sn-glycerol (dioctadecanoyl, n-C18:0) + ATP → ADP + H+ + 1,2-dioctadecanoyl-sn-glycerol 3-phosphate in the cytosol. Diacylglycerol kinase (n-C18:0), encoded by WP_027825141.1.
- Glycerol 3-phosphate + NAD+ ⇌ Dihydroxyacetone phosphate + H+ + NADH in the cytosol. Glycerol-3-phosphate dehydrogenase (NAD) (EC 1.1.1.94), encoded by WP_027824739.1.
- 2-Acyl-sn-glycero-3-phosphoethanolamine (n-C14:0) + H2O → Sn-Glycero-3-phosphoethanolamine + H+ + Tetradecanoate (n-C14:0) in the cytosol. Lysophospholipase L2 (2-acylglycerophosphoethanolamine, n-C14:0), no gene assigned.
- Sn-Glycero-3-phosphoethanolamine + H2O → Ethanolamine + Glycerol 3-phosphate + H+ in the cytosol. Glycerophosphodiester phosphodiesterase (Glycerophosphoethanolamine) (EC 3.1.4.46), encoded by WP_027825841.1.
- H2O + 1,2-ditetradec-7-enoyl-sn-glycerol 3-phosphate → 1,2-Diacyl-sn-glycerol (ditetradec-7-enoyl, n-C14:1) + Phosphate in the periplasm. Phosphatidate phosphatase (periplasmic, n-C14:1), no gene assigned.
- H2O + 1,2-ditetradecanoyl-sn-glycerol 3-phosphate → 2-tetradecanoyl-sn-glycerol 3-phosphate + Tetradecanoate (n-C14:0) in the periplasm. Phospholipase A1 (phosphatidate, n-C14:0) (periplasm) (EC 3.1.1.32), no gene assigned.
- H2O + Phosphatidylethanolamine (didodecanoyl, n-C12:0) → 2-Acyl-sn-glycero-3-phosphoethanolamine (n-C12:0) + Dodecanoate (n-C12:0) + H+ in the periplasm. Phospholipase A1 (phosphatidylethanolamine, n-C12:0) (periplasm), no gene assigned.
- H2O + Phosphatidylethanolamine (ditetradecanoyl, n-C14:0) → 2-Acyl-sn-glycero-3-phosphoethanolamine (n-C14:0) + H+ + Tetradecanoate (n-C14:0) in the periplasm. Phospholipase A1 (phosphatidylethanolamine, n-C14:0) (periplasm), no gene assigned.
- H2O + Phosphatidylethanolamine (dihexadecanoyl, n-C16:0) → 2-Acyl-sn-glycero-3-phosphoethanolamine (n-C16:0) + H+ + Hexadecanoate (n-C16:0) in the periplasm. Phospholipase A1 (phosphatidylethanolamine, n-C16:0) (periplasm) (EC 3.1.1.32), no gene assigned.
- H2O + Phosphatidylethanolamine (dihexadec-9enoyl, n-C16:1) → 2-Acyl-sn-glycero-3-phosphoethanolamine (n-C16:1) + H+ + Hexadecenoate (n-C16:1) in the periplasm. Phospholipase A1 (phosphatidylethanolamine, n-C16:1) (periplasm), no gene assigned.
- H2O + Phosphatidylethanolamine (dioctadecanoyl, n-C18:0) → 2-Acyl-sn-glycero-3-phosphoethanolamine (n-C18:0) + H+ + Octadecanoate (n-C18:0) in the periplasm. Phospholipase A1 (phosphatidylethanolamine, n-C18:0) (periplasm) (EC 3.1.1.32), no gene assigned.
- H2O + 1,2-dihexadecanoyl-sn-glycerol 3-phosphate → 1-hexadecanoyl-sn-glycerol 3-phosphate + H+ + Hexadecanoate (n-C16:0) in the periplasm. Phospholipase A2 (phosphatidate, n-C16:0) (periplasm) (EC 3.1.1.4), no gene assigned.
- 1-hexadecanoyl-sn-glycerol 3-phosphate + H2O → Glycerol 3-phosphate + H+ + Hexadecanoate (n-C16:0) in the periplasm. Lysophospholipase L1 (2-acylglycerophosphotidate, n-C16:0) (periplasm) (EC 3.1.1.5), no gene assigned.
- H2O + 1,2-dioctadecanoyl-sn-glycerol 3-phosphate → 1-octadecanoyl-sn-glycerol 3-phosphate + H+ + Octadecanoate (n-C18:0) in the periplasm. Phospholipase A2 (phosphatidate, n-C18:0) (periplasm) (EC 3.1.1.4), no gene assigned.
- 1-octadecanoyl-sn-glycerol 3-phosphate + H2O → Glycerol 3-phosphate + H+ + Octadecanoate (n-C18:0) in the periplasm. Lysophospholipase L1 (2-acylglycerophosphotidate, n-C18:0) (periplasm) (EC 3.1.1.5), no gene assigned.

Genes: WP_027825141.1, WP_034538454.1, WP_027824647.1, WP_081662458.1, WP_027824739.1, WP_027825841.1